CDP-diacylglycerol biosynthesis in Lophium mytilinum

Class: Phospholipid metabolism. Proteins placed by automatic annotation (unreviewed entries).

Sub-pathway: CDP-diacylglycerol from sn-glycerol 3-phosphate
Step 3 of 3: phosphatidate cytidylyltransferase (EC 2.7.7.41). Genes: BU16DRAFT_521498 (A0A6A6REN8)
  a 1,2-diacyl-sn-glycero-3-phosphate + CTP + H(+) = a CDP-1,2-diacyl-sn-glycerol + diphosphate [RHEA:16229]

Not placed at a step:
Other members. Genes: BU16DRAFT_541056 (A0A6A6QMP1)
